Menaquinone biosynthesis in Wansuia hejianensis NSJ-29

Genome GCF_014337215.1 (Clostridia); 4 of 12 orthologous groups present.

- MenH, 2-succinyl-6-hydroxy-2,4-cyclohexadiene-1-carboxylate synthase (COG0596; EC 4.2.99.20): H9Q79_RS11765 (WP_118644071.1, 229 aa), H9Q79_RS13880 (WP_249328538.1, 317 aa)
- MenE/FadK, O-succinylbenzoic acid-CoA ligase (COG0318; EC 6.2.1.26): H9Q79_RS08935 (WP_249329676.1, 474 aa)
- Add, 6-amino-6-deoxyfutalosine deaminase (COG1816; EC 3.5.4.40): H9Q79_RS16805 (WP_118646285.1, 321 aa)
- MtnN, Futalosine hydrolase (COG0775; EC 3.2.2.26): H9Q79_RS13120 (WP_249328481.1, 232 aa)
Not found in this genome: MenF (COG1169), MenD (COG1165), MenC (COG1441), MenB (COG0447), FadM (COG0824), MenA (COG1575), MqnA (COG1427), MqnD (COG2107)
